Tryptophan metabolism - Cyclobacterium amurskyense
KEGG pathway camu00380
Organism: Cyclobacterium amurskyense (Prokaryotes > Bacteria > Bacteroidota > Cyclobacterium)
Projected from a reference pathway through KEGG orthologs, so not all of it need apply to this organism.
Only part of this genome's gene assignments is listed here.
Class: Metabolism > Amino acid metabolism

[Reactions]
  3-Hydroxyanthranilate => Cinnavalininate. 2 3-Hydroxyanthranilate + 4 Oxygen <=> Cinnavalininate + 2 Superoxide + 2 Hydrogen peroxide + 2 H+ (R02670, EC 1.11.1.21). Catalysed by catalase-peroxidase: CA2015_0050.
  2-Oxoadipate => Glutaryl-CoA. 2-Oxoadipate + CoA + NAD+ <=> Glutaryl-CoA + CO2 + NADH + H+ (R01933, EC 1.2.1.-). Catalysed by dihydrolipoyl dehydrogenase: CA2015_2427, CA2015_3125; 2-oxoglutarate dehydrogenase E2 component (dihydrolipoamide succinyltransferase): CA2015_2428, CA2015_2965.
  Acetoacetyl-CoA => Acetyl-CoA. 2 Acetyl-CoA <=> CoA + Acetoacetyl-CoA (R00238, EC 2.3.1.9). Catalysed by acetyl-CoA C-acetyltransferase: CA2015_2616.
